Complex: Predicted complex DAPK1-IFI30-PLB1-UBE3B
Organism: Homo sapiens
Complex Portal accession: CPX-16408

Components:
IFI30 (Gamma-interferon-inducible lysosomal thiol reductase, UniProt P13284)
DAPK1 (Death-associated protein kinase 1, UniProt P53355)
PLB1 (Phospholipase B1, membrane-associated, UniProt Q6P1J6)
UBE3B (Ubiquitin-protein ligase E3B, UniProt Q7Z3V4)

hu.MAP: huMAP3_00438.1
Evidence: machine learning method evidence used in automatic assertion (ECO:0008004)